# Secondary metabolism > terpenoids > isoprenyl diphosphate biosynthesis

Organism: Coffea canephora
Source: MapMan bin assignment (PLAZA 5.0)

Secondary metabolism > terpenoids > isoprenyl diphosphate biosynthesis > geranyl diphosphate synthase complex (3):
- Cc00_g32770
- Cc10_g03310
- Cc07_g09060

Secondary metabolism > terpenoids > isoprenyl diphosphate biosynthesis > farnesyl diphosphate synthase (2):
Cc05_g15270, Cc09_g00220

Secondary metabolism > terpenoids > isoprenyl diphosphate biosynthesis > isoprenyl diphosphate synthase (IDS) (4):
- Cc00_g32770
- Cc07_g09060
- Cc07_g13570
- Cc10_g03310

Identifier: 9.1.3
Parent bin: Secondary metabolism > terpenoids
Child terms with annotated genes: Secondary metabolism > terpenoids > isoprenyl diphosphate biosynthesis > geranyl diphosphate synthase complex (3); Secondary metabolism > terpenoids > isoprenyl diphosphate biosynthesis > farnesyl diphosphate synthase (2); Secondary metabolism > terpenoids > isoprenyl diphosphate biosynthesis > isoprenyl diphosphate synthase (IDS) (4)
